A KEGG organism pathway
Organism: Marinomonas rhizomae (Prokaryotes > Bacteria > other Gammaproteobacteria > Marinomonas)
The steps and any description are KEGG's general ones. This genome's genes are matched to them by orthology.
Only part of this genome's gene assignments is listed here.

Reactions
- Formaldehyde => Formate. Formaldehyde + NAD+ + H2O <=> Formate + NADH + H+ (R00604, EC 1.2.1.46). Catalysed by glutathione-independent formaldehyde dehydrogenase: fdhA (KDW99_14115).
- trans-3-Chloro-2-propene-1-ol => trans-3-Chloroallyl aldehyde. trans-3-Chloro-2-propene-1-ol + NAD+ <=> trans-3-Chloroallyl aldehyde + NADH + H+ (R05233, EC 1.1.1.1). Catalysed by alcohol dehydrogenase, propanol-preferring: adhP (KDW99_10235).
- cis-3-Chloro-2-propene-1-ol => cis-3-Chloroallyl aldehyde. cis-3-Chloro-2-propene-1-ol + NAD+ <=> cis-3-Chloroallyl aldehyde + NADH + H+ (R05234, EC 1.1.1.1). Catalysed by alcohol dehydrogenase, propanol-preferring: adhP.

Name of this pathway: Chloroalkane and chloroalkene degradation - Marinomonas rhizomae
KEGG pathway mrhi00625
Class: Metabolism > Xenobiotics biodegradation and metabolism
